# Glycine, serine and threonine metabolism - Capnocytophaga stomatis
KEGG pathway csto00260
Organism: Capnocytophaga stomatis (Prokaryotes > Bacteria > Bacteroidota > Capnocytophaga)
The steps and any description are KEGG's general ones. This genome's genes are matched to them by orthology.
Class: Metabolism > Amino acid metabolism

Serine is derived from 3-phospho-D-glycerate, an intermediate of glycolysis, and glycine is derived from serine. Threonine is an essential amino acid, which animals cannot synthesize. In bacteria and plants, threonine is derived from aspartate.

## Glycine cleavage system (module M00621, complete in this genome)
1) Glycine + Lipoylprotein <=> [Protein]-S8-aminomethyldihydrolipoyllysine + CO2 (R03425, EC 1.4.4.2). Catalysed by glycine cleavage system P protein (glycine dehydrogenase): gcvP (CGC58_10285).
2) [Protein]-S8-aminomethyldihydrolipoyllysine + Tetrahydrofolate <=> Dihydrolipoylprotein + 5,10-Methylenetetrahydrofolate + Ammonia (R04125, EC 2.1.2.10). Catalysed by glycine cleavage system T protein (aminomethyltransferase): gcvT (CGC58_03070).
3) Dihydrolipoylprotein => Lipoylprotein. Dihydrolipoylprotein + NAD+ <=> Lipoylprotein + NADH + H+ (R03815, EC 1.8.1.4). Catalysed by dihydrolipoyl dehydrogenase: lpdA (CGC58_01100), lpdA (CGC58_00470).
4) From the substrate of step 2: Glycine + Tetrahydrofolate => Ammonia + 5,10-Methylenetetrahydrofolate. Glycine + Tetrahydrofolate + NAD+ <=> 5,10-Methylenetetrahydrofolate + Ammonia + CO2 + NADH + H+ (R01221, EC 1.4.1.27). Catalysed by glycine cleavage system P protein (glycine dehydrogenase): gcvP; dihydrolipoyl dehydrogenase: lpdA; glycine cleavage system T protein (aminomethyltransferase): gcvT; glycine cleavage system H protein: gcvH (CGC58_07405).

## Threonine biosynthesis, aspartate => homoserine => threonine (module M00018, partly present)
1) L-Aspartate => 4-Phospho-L-aspartate. ATP + L-Aspartate <=> ADP + 4-Phospho-L-aspartate (R00480, EC 2.7.2.4). Catalysed by aspartate kinase: CGC58_04755; bifunctional aspartokinase / homoserine dehydrogenase 1: CGC58_03515.
2) 4-Phospho-L-aspartate => L-Aspartate 4-semialdehyde. L-Aspartate 4-semialdehyde + Orthophosphate + NADP+ <=> 4-Phospho-L-aspartate + NADPH + H+ (R02291, EC 1.2.1.11). Catalysed by aspartate-semialdehyde dehydrogenase: CGC58_01160.
3) L-Aspartate 4-semialdehyde <=> L-Homoserine. L-Homoserine + NAD+ <=> L-Aspartate 4-semialdehyde + NADH + H+ (R01773, EC 1.1.1.3). Catalysed by bifunctional aspartokinase / homoserine dehydrogenase 1: CGC58_03515. Alternatively: L-Homoserine + NADP+ <=> L-Aspartate 4-semialdehyde + NADPH + H+ (R01775, EC 1.1.1.3). Catalysed by bifunctional aspartokinase / homoserine dehydrogenase 1: CGC58_03515.
4) L-Homoserine => O-Phospho-L-homoserine. Reaction R01771. No gene is listed for this step.
5) O-Phospho-L-homoserine => L-Threonine. Reaction R01466. No gene is listed for this step.

## Serine biosynthesis, glycerate-3P => serine (module M00020, partly present)
1) 3-Phospho-D-glycerate <=> 3-Phosphonooxypyruvate. 3-Phospho-D-glycerate + NAD+ <=> 3-Phosphonooxypyruvate + NADH + H+ (R01513, EC 1.1.1.95). Catalysed by D-3-phosphoglycerate dehydrogenase / 2-oxoglutarate reductase: CGC58_05935, CGC58_10885.
2) 3-Phosphonooxypyruvate <=> O-Phospho-L-serine. O-Phospho-L-serine + 2-Oxoglutarate <=> 3-Phosphonooxypyruvate + L-Glutamate (R04173, EC 2.6.1.52). Catalysed by phosphoserine aminotransferase: CGC58_03260.
3) O-Phospho-L-serine => L-Serine. Reaction R00582. No gene is listed for this step.

## Further reactions
* Glycine <=> L-Serine. 5,10-Methylenetetrahydrofolate + Glycine + H2O <=> Tetrahydrofolate + L-Serine (R00945, EC 2.1.2.1). Catalysed by glycine hydroxymethyltransferase: glyA (CGC58_01490).
* L-Serine => Pyruvate. L-Serine <=> Pyruvate + Ammonia (R00220, EC 4.3.1.17, 4.3.1.19). Catalysed by L-serine dehydratase: CGC58_02070; threonine dehydratase: CGC58_04240.
* L-Serine + L-Homocysteine => L-Cystathionine. L-Serine + L-Homocysteine <=> L-Cystathionine + H2O (R01290, EC 4.2.1.22). Catalysed by cystathionine beta-synthase: CGC58_10750.
* Glycine <=> L-2-Amino-3-oxobutanoic acid. Acetyl-CoA + Glycine <=> CoA + L-2-Amino-3-oxobutanoic acid (R00371, EC 2.3.1.29). Catalysed by glycine C-acetyltransferase: kbl (CGC58_04490), CGC58_10760.
* L-Threonine => 2-Oxobutanoate. L-Threonine <=> 2-Oxobutanoate + Ammonia (R00996, EC 4.3.1.19). Catalysed by threonine dehydratase: CGC58_04240.
* L-Serine => L-Cysteine. L-Serine + Hydrogen sulfide <=> L-Cysteine + H2O (R00891, EC 4.2.1.22). Catalysed by cystathionine beta-synthase: CGC58_10750.
* L-Serine => Phosphatidylserine. CDP-diacylglycerol + L-Serine <=> CMP + Phosphatidylserine (R01800, EC 2.7.8.8). Catalysed by CDP-diacylglycerol---serine O-phosphatidyltransferase: CGC58_01515.
* L-Serine => L-Tryptophan. L-Serine + Indoleglycerol phosphate <=> L-Tryptophan + D-Glyceraldehyde 3-phosphate + H2O (R02722, EC 4.2.1.20). Catalysed by tryptophan synthase beta chain: trpB (CGC58_01925).
* 2-Phospho-D-glycerate <=> 3-Phospho-D-glycerate (R01518, EC 5.4.2.11). Catalysed by 2,3-bisphosphoglycerate-dependent phosphoglycerate mutase: gpmA (CGC58_11185).

## Modules complete in this genome
* Glycine cleavage system (M00621)
